# BCAP31
Organism: Homo sapiens
Evidence: text mining, prediction, high-throughput screens or automatic expansion of pathway diagrams; not curated as such by hand
Identifier: P51572
Protein name: B-cell receptor-associated protein 31

Text-mined or predicted regulation:
1. Transcription factors without a cited paper, each regulates transcription of BCAP31: CEBPA [ARACNe-GTEx, PAZAR, DoRothEA confidence D]; CTCF, E2F4, EGR1, ETS1, HNF4A, MITF [PAZAR, DoRothEA confidence D]